Lipid metabolism > sphingolipid metabolism > ceramide biosynthesis > serine C-palmitoyltransferase activity > serine C-palmitoyltransferase complex > catalytic subunit LCB2
Manihot esculenta, MapMan bin assignment (MapMan store resource 540)

Identifier: 5.4.1.1.1.2
Parent bin: Lipid metabolism > sphingolipid metabolism > ceramide biosynthesis > serine C-palmitoyltransferase activity > serine C-palmitoyltransferase complex

Genes assigned to this bin (3):
- LOC110599639 (long chain base biosynthesis protein 2a)
- LOC110614140 (long chain base biosynthesis protein 2a)
- LOC110617109 (long chain base biosynthesis protein 2a)
